Glutathione metabolism in Usitatibacter palustris

Class: Sulfur metabolism. Proteins placed by automatic annotation (unreviewed entries).

Member: glutathione gamma-glutamate hydrolase (EC 3.4.19.13); gamma-glutamyltransferase (EC 2.3.2.2). Genes: ggt (DSM104440_02977, A0A6M4HBB5)
  an S-substituted glutathione + H2O = an S-substituted L-cysteinylglycine + L-glutamate [RHEA:59468]
  an N-terminal (5-L-glutamyl)-[peptide] + an alpha-amino acid = 5-L-glutamyl amino acid + an N-terminal L-alpha-aminoacyl-[peptide] [RHEA:23904]
  glutathione + H2O = L-cysteinylglycine + L-glutamate [RHEA:28807]
